Tricarboxylic acid cycle in Seleniivibrio woodruffii

Class: Carbohydrate metabolism. Proteins placed by automatic annotation (unreviewed entries).

Sub-pathway: isocitrate from oxaloacetate
Step 2 of 2: aconitate hydratase (EC 4.2.1.3). Genes: C8D98_1955 (A0A4R1K6D0)
  citrate = D-threo-isocitrate [RHEA:10336]
Step 2 of 2: aconitate hydratase (EC 4.2.1.3); 2-methylisocitrate dehydratase (EC 4.2.1.99). Genes: C8D98_2219 (A0A4R1K7N7)
  citrate = D-threo-isocitrate [RHEA:10336]
  (2S,3R)-3-hydroxybutane-1,2,3-tricarboxylate = 2-methyl-cis-aconitate + H2O [RHEA:17941]

Sub-pathway: succinate from succinyl-CoA (ligase route)
Step 1 of 1: succinate--CoA ligase (ADP-forming) (EC 6.2.1.5); succinate--CoA ligase (GDP-forming) (EC 6.2.1.4). Genes: sucD (C8D98_2214, A0A4R1K725), sucC (C8D98_2215, A0A4R1K898)
  succinate + ATP + CoA = succinyl-CoA + ADP + phosphate [RHEA:17661]
  GTP + succinate + CoA = succinyl-CoA + GDP + phosphate [RHEA:22120]

Sub-pathway: fumarate from succinate (eukaryal route)
Step 1 of 1: succinate dehydrogenase (EC 1.3.5.1). Genes: C8D98_2010 (A0A4R1K7R8)
  a quinone + succinate = fumarate + a quinol [RHEA:40523]

Sub-pathway: (S)-malate from fumarate
Step 1 of 1: fumarate hydratase (EC 4.2.1.2). Genes: fumC (C8D98_2221, A0A4R1KA49)
  (S)-malate = fumarate + H2O [RHEA:12460]

Not placed at a step:
Other members. Genes: C8D98_1885 (A0A4R1KAR7)
